Protein sumoylation in Loa loa

Class: Protein modification. Proteins placed by automatic annotation (unreviewed entries).

Other members. Genes: A0A1I7VA16, LOAG_16530 (A0A1I7VGB9), LOAG_05528 (A0A1I7VYB8)
